# Ornithine aminotransferase, mitochondrial (Oat, UniProt Q6LDF7)

Organism: Rattus norvegicus
EC: 2.6.1.13
Copies in the complex: 4

## Reactions catalysed
Ornithine + Oxoglutaric acid <=> L-Glutamic γ-semialdehyde + L-Glutamic acid